Target: B4GALT2
Organism: Homo sapiens
Evidence: text mining, prediction, high-throughput screens or automatic expansion of pathway diagrams; not curated as such by hand
Identifier: O60909
Protein name: Beta-1,4-galactosyltransferase 2

Text-mined or predicted regulation:
- E2F4 (Transcription factor E2F4) regulates transcription of B4GALT2 [ARACNe-GTEx, HTRIdb, PAZAR, DoRothEA confidence D; PMID 17531812]
- Transcription factors without a cited paper, each regulates transcription of B4GALT2: CEBPA, CTCF, EGR1, ESR1 [PAZAR, DoRothEA confidence D]

Intercellular roles and location: intracellular, transmembrane